Organism: Lotus japonicus
Source: MapMan bin assignment (MapMan store resource 543)

Genes assigned to this bin (1):
- lotjagi1g1v0234800

MapMan bin: Coenzyme metabolism > tetrapyrrole biosynthesis > protoporphyrin IX formation > coproporphyrinogen III oxidase activities > oxygen-independent coproporphyrinogen III oxidase (HemN)
Identifier: 7.12.4.2.2
Parent bin: Coenzyme metabolism > tetrapyrrole biosynthesis > protoporphyrin IX formation > coproporphyrinogen III oxidase activities
